Organism: Cardamine hirsuta
Source: MapMan bin assignment (PLAZA 5.0)

Genes assigned to this bin (1):
- CARHR231440

MapMan bin: Carbohydrate metabolism > trehalose metabolism > trehalase
Identifier: 3.3.3
Parent bin: Carbohydrate metabolism > trehalose metabolism
